External stimuli response > symbiont > symbiosis signalling pathway > calcium cation channel (DMI1/Pollux/Castor)
Ananas comosus, MapMan bin assignment (PLAZA 5.0)

Identifier: 26.10.1.4
Parent bin: External stimuli response > symbiont > symbiosis signalling pathway

Genes assigned to this bin (3):
- Aco011381
- Aco004217
- Aco011208
